Nucleotide Salvage Pathway in Lyngbya aestuarii BL J
Subsystem of EMBL GEMs Lyngbya aestuarii BL J, a genome-scale metabolic model of Lyngbya aestuarii BL J. It holds 72 reactions and 62 genes.
The model file names no subsystems; reactions are grouped by the subsystem or pathway that their identifiers have in BiGG, VMH, KEGG or MetaCyc, so a group may be only a fragment of its pathway.

1. Adenylate kinase (ADK1), EC 2.7.4.3
   AMP + ATP <-> 2 ADP  (cytosol)
   Genes: WP_023067371.1

2. Adenylate cyclase (ADNCYC), EC 4.6.1.1
   ATP -> CAMP + Diphosphate  (cytosol)
   Genes: WP_023065087.1 or WP_023066670.1 or WP_023066682.1 or WP_023066838.1 or WP_023067246.1 or WP_052001765.1

3. 3',5'-cyclic-nucleotide phosphodiesterase (PDE1), EC 3.1.4.53
   CAMP + H2O -> AMP + H+  (cytosol)
   Genes: WP_023065010.1 or WP_023065324.1 or WP_083492838.1

4. ADPribose diphosphatase (ADPRDP), EC 3.6.1.13
   ADPribose + H2O -> AMP + 2 H+ + Alpha-D-Ribose 5-phosphate  (cytosol)
   Genes: WP_023064777.1 or WP_023067311.1 or WP_023067529.1 or WP_023067784.1 or WP_023068336.1 or WP_023069082.1

5. Adenine phosphoribosyltransferase (ADPT), EC 2.4.2.8
   Adenine + 5-Phospho-alpha-D-ribose 1-diphosphate -> AMP + Diphosphate  (cytosol)
   Genes: WP_023066372.1

6. ATP amine hydrolysis (spontaneous) (ATPHs), EC 3.5.4.18
   ATP + H+ + H2O -> ITP + Ammonium  (cytosol)
   Genes: none (spontaneous)

7. Nucleoside-triphosphatase (ITP) (NTP10), EC 3.6.1.5
   H2O + ITP -> H+ + IDP + Phosphate  (cytosol)
   Genes: WP_052001839.1

8. Nucleoside triphosphate pyrophosphorylase (itp) (NTPP9), EC 3.6.1.8
   H2O + ITP -> H+ + IMP + Diphosphate  (cytosol)
   Genes: WP_023064504.1

9. Cytosine deaminase (CSND), EC 3.5.4.1
   Cytosine + H+ + H2O -> Ammonium + Uracil  (cytosol)
   Genes: WP_023068954.1 or WP_023069754.1 or WP_040484351.1

10. Uracil phosphoribosyltransferase (UPPRT), EC 2.4.2.9
   5-Phospho-alpha-D-ribose 1-diphosphate + Uracil -> Diphosphate + UMP  (cytosol)
   Genes: WP_023066021.1 or WP_023069746.1

11. 5'-nucleotidase (UMP) (NTD2), EC 3.1.3.5
   H2O + UMP -> Phosphate + Uridine  (cytosol)
   Genes: WP_023068229.1 or WP_023069651.1

12. UMP kinase (UMPK), EC 2.7.4.4
   ATP + UMP <-> ADP + UDP  (cytosol)
   Genes: WP_040483521.1 or WP_040484169.1

13. Cytidylate kinase (CMP) (CYTK1), EC 2.7.4.25
   ATP + CMP <-> ADP + CDP  (cytosol)
   Genes: WP_040483521.1 or WP_040484169.1

14. Nucleoside-diphosphate kinase (ATP:CDP) (NDPK3), EC 2.7.4.6
   ATP + CDP <-> ADP + CTP  (cytosol)
   Genes: WP_023067065.1

15. Nucleoside-triphosphatase (CTP) (NTP5), EC 3.6.1.5
   CTP + H2O -> CDP + H+ + Phosphate  (cytosol)
   Genes: WP_052001839.1

16. Pyruvate kinase(4) (PYK4), EC 2.7.1.40
   CDP + H+ + Phosphoenolpyruvate -> CTP + Pyruvate  (cytosol)
   Genes: WP_023068805.1

17. Nucleoside triphosphate pyrophosphorylase (ctp) (NTPP4), EC 3.6.1.8
   CTP + H2O -> CMP + H+ + Diphosphate  (cytosol)
   Genes: WP_023068505.1

18. Ribonucleoside triphosphate reductase  CTP (RNTR3), EC 1.17.4.2
   CTP + Reduced thioredoxin -> DCTP + H2O + Oxidized thioredoxin  (cytosol)
   Genes: WP_023067903.1

19. Nucleoside-diphosphate kinase (ATP:dCDP) (NDPK7), EC 2.7.4.6
   ATP + DCDP <-> ADP + DCTP  (cytosol)
   Genes: WP_023067065.1

20. Ribonucleoside-diphosphate reductase (CDP) (RNDR3), EC 1.17.4.1
   CDP + Reduced thioredoxin -> DCDP + H2O + Oxidized thioredoxin  (cytosol)
   Genes: WP_023064255.1 or (WP_023068030.1 and WP_083492845.1)

21. Cytidylate kinase (dCMP) (CYTK2), EC 2.7.4.25
   ATP + DCMP <-> ADP + DCDP  (cytosol)
   Genes: WP_040483521.1

22. Ribonucleoside-diphosphate reductase (CDP) (glutaredoxin) (RNDR3b)
   CDP + Glutaredoxin (reduced) -> DCDP + Glutaredoxin (oxidized) + H2O  (cytosol)

23. Deoxyadenylate kinase (DADK), EC 2.7.4.3
   ATP + DAMP <-> ADP + DADP  (cytosol)
   Genes: WP_023067371.1 or WP_040484388.1

24. Nucleoside-diphosphate kinase (ATP:dADP) (NDPK8), EC 2.7.4.6
   ATP + DADP <-> ADP + DATP  (cytosol)
   Genes: WP_023067065.1

25. Diguanylate cyclase (DGUNC)
   2 GTP -> 2 Diphosphate + Cyclic diguanosine monophosphate  (cytosol)
   Genes: WP_023064174.1 or WP_023064250.1 or WP_023064465.1 or WP_023064798.1 or WP_023065277.1 or WP_023065555.1 or WP_023066265.1 or WP_023067533.1 or WP_023067616.1 or WP_040483801.1 or WP_052001788.1 or WP_052001847.1 or WP_083492868.1

26. GTP diphosphohydrolase (GTPH1), EC 3.6.1.5
   GTP + 2 H2O -> GMP + 2 H+ + 2 Phosphate  (cytosol)
   Genes: WP_023068762.1

27. Guanylate kinase (GMP:ATP) (GK1), EC 2.7.4.8
   ATP + GMP <-> ADP + GDP  (cytosol)
   Genes: WP_023064848.1

28. 5'-nucleotidase (GMP) (NTD9), EC 3.1.3.5
   GMP + H2O -> Guanosine + Phosphate  (cytosol)
   Genes: WP_023069651.1

29. GTP amine hydrolysis (spontaneous) (GTPHs)
   GTP + H+ + H2O -> Ammonium + XTP  (cytosol)
   Genes: none (spontaneous)

30. Nucleoside triphosphate pyrophosphorylase (xtp) (NTPP11), EC 3.6.1.66
   H2O + XTP -> H+ + Diphosphate + Xanthosine 5'-phosphate  (cytosol)
   Genes: WP_023064504.1

31. 5'-nucleotidase (XMP) (NTD10), EC 3.1.3.5
   H2O + Xanthosine 5'-phosphate -> Phosphate + Xanthosine  (cytosol)
   Genes: WP_023069651.1

32. Xanthosine hydrolase (XTSNH), EC 3.2.2.1
   H2O + Xanthosine -> D-Ribose + Xanthine  (cytosol)
   Genes: WP_023065052.1

33. Xanthine phosphoribosyltransferase (XPPT), EC 2.4.2.8
   5-Phospho-alpha-D-ribose 1-diphosphate + Xanthine -> Diphosphate + Xanthosine 5'-phosphate  (cytosol)
   Genes: WP_023067559.1

34. Guanylate cyclase (GUACYC), EC 4.6.1.2
   GTP -> 3',5'-Cyclic GMP + Diphosphate  (cytosol)
   Genes: WP_023066670.1 or WP_052001765.1

35. 3',5'-cyclic-nucleotide phosphodiesterase (PDE4), EC 3.1.4.35
   3',5'-Cyclic GMP + H2O -> GMP + H+  (cytosol)
   Genes: WP_023065010.1 or WP_083492838.1

36. Guanine deaminase (GUAD), EC 3.5.4.3
   Guanine + H+ + H2O -> Ammonium + Xanthine  (cytosol)
   Genes: WP_023064293.1 or WP_023067354.1

37. Guanine phosphoribosyltransferase (GUAPRT), EC 2.4.2.8
   Guanine + 5-Phospho-alpha-D-ribose 1-diphosphate -> GMP + Diphosphate  (cytosol)
   Genes: WP_023067559.1

38. Linear diguanylate phosphodiesterase (LDGUNPD)
   H2O + 5-Phosphoguanylyl(3->5)guanosine -> 2 GMP + H+  (cytosol)

39. Nucleoside-diphosphate kinase (ATP:GDP) (NDPK1), EC 2.7.4.6
   ATP + GDP <-> ADP + GTP  (cytosol)
   Genes: WP_023067065.1

40. Nucleoside-diphosphate kinase (ATP:UDP) (NDPK2), EC 2.7.4.6
   ATP + UDP <-> ADP + UTP  (cytosol)
   Genes: WP_023067065.1

41. Nucleoside triphosphate pyrophosphorylase (utp) (NTPP8), EC 3.6.1.8
   H2O + UTP -> H+ + Diphosphate + UMP  (cytosol)
   Genes: WP_023068505.1

42. Ribonucleoside triphosphate reductase  UTP (RNTR4), EC 1.17.4.2
   Reduced thioredoxin + UTP -> DUTP + H2O + Oxidized thioredoxin  (cytosol)
   Genes: WP_023067903.1

43. DUTP diphosphatase (DUTPDP), EC 3.6.1.23
   DUTP + H2O -> DUMP + H+ + Diphosphate  (cytosol)
   Genes: WP_023064307.1

44. 5'-nucleotidase (dUMP) (NTD1), EC 3.1.3.89
   DUMP + H2O -> Deoxyuridine + Phosphate  (cytosol)
   Genes: WP_023068229.1 or WP_023069651.1

45. Deoxyuridine kinase (ATP:Deoxyuridine) (DURIK1), EC 2.7.1.21
   ATP + Deoxyuridine -> ADP + DUMP + H+  (cytosol)

46. Nucleoside-diphosphate kinase (ATP:dUDP) (NDPK6), EC 2.7.4.6
   ATP + DUDP <-> ADP + DUTP  (cytosol)
   Genes: WP_023067065.1

47. Nicotinate-nucleotide adenylyltransferase (NNATr), EC 2.7.7.18
   ATP + H+ + Nicotinate D-ribonucleotide <-> Deamino-NAD+ + Diphosphate  (cytosol)
   Genes: WP_023064838.1

48. 5'-nucleotidase (dCMP) (NTD3), EC 3.1.3.89
   DCMP + H2O -> Deoxycytidine + Phosphate  (cytosol)
   Genes: WP_023069651.1

49. 5'-nucleotidase (CMP) (NTD4), EC 3.1.3.91
   CMP + H2O -> Cytidine + Phosphate  (cytosol)
   Genes: WP_023068857.1 or WP_023069157.1 or WP_023069651.1

50. 5'-nucleotidase (dAMP) (NTD6), EC 3.1.3.89
   DAMP + H2O -> Deoxyadenosine + Phosphate  (cytosol)
   Genes: WP_023069651.1

51. Deoxyadenosine deaminase (DADA), EC 3.5.4.4
   Deoxyadenosine + H+ + H2O -> Deoxyinosine + Ammonium  (cytosol)
   Genes: WP_023066413.1

52. Purine-nucleoside phosphorylase (Deoxyinosine) (PUNP6), EC 2.4.2.4
   Deoxyinosine + Phosphate <-> 2-Deoxy-D-ribose 1-phosphate + Hypoxanthine  (cytosol)

53. Hypoxanthine phosphoribosyltransferase (Hypoxanthine) (HXPRT), EC 2.4.2.8
   Hypoxanthine + 5-Phospho-alpha-D-ribose 1-diphosphate -> IMP + Diphosphate  (cytosol)
   Genes: WP_023067559.1

54. 5'-nucleotidase (AMP) (NTD7), EC 3.1.3.5
   AMP + H2O -> Adenosine + Phosphate  (cytosol)
   Genes: WP_023068857.1 or WP_023069157.1 or WP_023069651.1

55. Adenosine deaminase (ADA), EC 3.5.4.4
   Adenosine + H+ + H2O -> Inosine + Ammonium  (cytosol)
   Genes: WP_023066413.1

56. Inosine hydrolase (INSH), EC 3.2.2.8
   H2O + Inosine -> Hypoxanthine + D-Ribose  (cytosol)
   Genes: WP_023065052.1

57. Adenosine kinase (ADNK1), EC 2.7.1.74
   Adenosine + ATP -> ADP + AMP + H+  (cytosol)
   Genes: WP_023065161.1

58. 5'-nucleotidase (dGMP) (NTD8), EC 3.1.3.89
   DGMP + H2O -> Deoxyguanosine + Phosphate  (cytosol)
   Genes: WP_023069651.1

59. Nucleoside-triphosphatase (GTP) (NTP3), EC 3.6.5.6
   GTP + H2O -> GDP + H+ + Phosphate  (cytosol)
   Genes: WP_052001839.1

60. Nucleoside triphosphate pyrophosphorylase (gtp) (NTPP2), EC 3.6.1.8
   GTP + H2O -> GMP + H+ + Diphosphate  (cytosol)
   Genes: WP_023068505.1

61. Pyruvate kinase(2) (PYK2), EC 2.7.1.40
   H+ + Phosphoenolpyruvate + UDP -> Pyruvate + UTP  (cytosol)
   Genes: WP_023068805.1

62. Pyruvate kinase(3) (PYK3), EC 2.7.1.40
   GDP + H+ + Phosphoenolpyruvate -> GTP + Pyruvate  (cytosol)
   Genes: WP_023068805.1

63. Ribonucleoside-diphosphate reductase (ADP) (RNDR1), EC 1.17.4.1
   ADP + Reduced thioredoxin -> DADP + H2O + Oxidized thioredoxin  (cytosol)
   Genes: WP_023064255.1 or (WP_023068030.1 and WP_083492845.1)

64. Ribonucleoside-diphosphate reductase (GDP) (RNDR2), EC 1.17.4.1
   GDP + Reduced thioredoxin -> DGDP + H2O + Oxidized thioredoxin  (cytosol)
   Genes: WP_023064255.1 or (WP_023068030.1 and WP_083492845.1)

65. Nucleoside-diphosphate kinase (ATP:dGDP) (NDPK5), EC 2.7.4.6
   ATP + DGDP <-> ADP + DGTP  (cytosol)
   Genes: WP_023067065.1

66. Ribonucleoside-diphosphate reductase (UDP) (RNDR4), EC 1.17.4.1
   Reduced thioredoxin + UDP -> DUDP + H2O + Oxidized thioredoxin  (cytosol)
   Genes: WP_023064255.1 or (WP_023068030.1 and WP_083492845.1)

67. Ribonucleoside triphosphate reductase  ATP (RNTR1), EC 1.17.4.2
   ATP + Reduced thioredoxin -> DATP + H2O + Oxidized thioredoxin  (cytosol)
   Genes: WP_023067903.1

68. Ribonucleoside triphosphate reductase  GTP (RNTR2), EC 1.17.4.2
   GTP + Reduced thioredoxin -> DGTP + H2O + Oxidized thioredoxin  (cytosol)
   Genes: WP_023067903.1

69. DTMP kinase (DTMPK), EC 2.7.4.9
   ATP + DTMP <-> ADP + DTDP  (cytosol)
   Genes: WP_023066884.1

70. Nucleoside-diphosphate kinase (ATP:dTDP) (NDPK4), EC 2.7.4.6
   ATP + DTDP <-> ADP + DTTP  (cytosol)
   Genes: WP_023067065.1

71. 5'-nucleotidase (dTMP) (NTD5), EC 3.1.3.89
   DTMP + H2O -> Phosphate + Thymidine  (cytosol)
   Genes: WP_023068229.1 or WP_023069651.1

72. Thymidine kinase (ATP:thymidine) (TMDK1), EC 2.7.1.21
   ATP + Thymidine -> ADP + DTMP + H+  (cytosol)